UMP Synthase Deficiency (Orotic Aciduria) (SMP0125717)

Organism: Homo sapiens
Category: Metabolite Pathway / Disease

Description
Orotic aciduria, also known as UMP synthase deficiency, is an autosomal recessive disorder of pyrimidine metabolism caused by a defective uridine monophosphate synthetase (UMPS). UMPS is a multifunctional protein which carries out the functions of both orotate phosphoribosyltransferase (OPRT) and orotidine 5'-phosphate decarboxylase (ODC). UMPS catalyzes the conversion of orotic acid into uridine monophosphate (UMP) which is a nucleotide incorporated into ribonucleic acid (RNA). This disease is characterized by a very large accumulation of orotic acid in the urine, occasionally causing urinary obstruction. Symptoms of the disease include megaloblastic anemia as well as retarded growth and development.

Reactions among these elements
1. Carbamoyl phosphate => Ureidosuccinic acid; catalyst: CAD protein (CAD)
2. Ureidosuccinic acid => L-Dihydroorotic acid; catalyst: CAD protein (CAD)
3. Cytidine monophosphate => Cytidine + Phosphate; catalyst: Cytosolic purine 5'-nucleotidase (NT5C2)
4. Cytidine triphosphate + Water => CDP + Phosphate; catalyst: Soluble calcium-activated nucleotidase 1 (CANT1)
5. CDP + Water => Cytidine monophosphate + Phosphate; catalyst: Soluble calcium-activated nucleotidase 1 (CANT1)
6. CDP + Adenosine diphosphate <=> Cytidine monophosphate + Adenosine triphosphate; catalyst: UMP-CMP kinase 2, mitochondrial (CMPK2)
7. Orotic acid + Phosphoribosyl pyrophosphate <=> Orotidylic acid; catalyst: Uridine monophosphate synthetase isoform A
8. Orotidylic acid => Uridine 5'-monophosphate; catalyst: Uridine monophosphate synthetase isoform A
9. Uridine 5'-monophosphate + Adenosine triphosphate => Uridine 5'-diphosphate + Adenosine diphosphate; catalyst: UMP-CMP kinase 2, mitochondrial (CMPK2)
10. Uridine 5'-monophosphate + Water => Uridine + Phosphate; catalyst: Cytosolic purine 5'-nucleotidase (NT5C2)
11. Uridine + Adenosine diphosphate => Uridine 5'-monophosphate + Adenosine triphosphate; catalyst: Uridine-cytidine kinase-like 1 (UCKL1)
12. Uridine + Adenosine triphosphate => Uridine 5'-monophosphate + Adenosine diphosphate; catalyst: Uridine-cytidine kinase-like 1 (UCKL1)
13. Uridine triphosphate + Water => Uridine 5'-diphosphate + Phosphate; catalyst: Soluble calcium-activated nucleotidase 1 (CANT1)
14. Uridine triphosphate + Adenosine diphosphate <=> Uridine 5'-diphosphate + Adenosine triphosphate; catalyst: Nucleoside diphosphate kinase 6 (NME6)
15. Uridine 5'-diphosphate + Water => Uridine 5'-monophosphate + Phosphate; catalyst: Soluble calcium-activated nucleotidase 1 (CANT1)
16. Uridine triphosphate + Water => Uridine 5'-monophosphate + Pyrophosphate; catalyst: Inosine triphosphate pyrophosphatase (ITPA)

Proteins
CAD protein (CAD, P27708); Dihydroorotate dehydrogenase (quinone), mitochondrial (DHODH, Q02127); Soluble calcium-activated nucleotidase 1 (CANT1, Q8WVQ1); UMP-CMP kinase 2, mitochondrial (CMPK2, Q5EBM0); Nucleoside diphosphate kinase 6 (NME6, O75414); GTP:AMP phosphotransferase, mitochondrial (AK3, Q9UIJ7); Inosine triphosphate pyrophosphatase (ITPA, Q9BY32); CTP synthase 1 (CTPS1, P17812); Cytosolic purine 5'-nucleotidase (NT5C2, P49902); Guanine deaminase (GDA, Q9Y2T3); Uridine phosphorylase 2 (UPP2, O95045); Dihydropyrimidine dehydrogenase [NADP(+)] (DPYD, Q12882); Dihydropyrimidinase (DPYS, Q14117); Beta-ureidopropionase (UPB1, Q9UBR1); Ribonucleoside-diphosphate reductase large subunit (RRM1, P23921); Uridine-cytidine kinase-like 1 (UCKL1, Q9NWZ5); Cytidine deaminase (CDA, P32320); Thymidine phosphorylase (TYMP, P19971); Deoxycytidylate deaminase (DCTD, P32321); Thymidine kinase, cytosolic (TK1, P04183); Thymidylate synthase (TYMS, P04818); Deoxyuridine 5'-triphosphate nucleotidohydrolase, mitochondrial (DUT, P33316)

Compounds and other labels in the diagram
3-Aminoisobutanoic acid; Carbamoyl phosphate; Cytidine; Cytidine monophosphate; Cytidine triphosphate; L-Dihydroorotic acid; L-Glutamine; Orotic acid; Orotidylic acid; Phosphoribosyl pyrophosphate; Quinone; Thymidine 5'-triphosphate; thymidine phosphorylase; Ureidosuccinic acid; Uridine; Uridine 5'-diphosphate; Uridine 5'-monophosphate; Uridine triphosphate; β-Alanine

References
PMID 5347440, PMID 2767686, PMID 9042911, PMID 2837086, PMID 4893711, PMID 21350910, PMID 1979741, PMID 15890648, PMID 8619816, PMID 16480261, PMID 1446837, PMID 7487077, PMID 22539336, PMID 28742282, PMID 21654728, PMID 17999954